A KEGG organism pathway
Organism: Intrasporangium calvum (Prokaryotes > Bacteria > Actinomycetota > Intrasporangium)
The steps and any description are KEGG's general ones. This genome's genes are matched to them by orthology.
Only part of this genome's gene assignments is listed here.

## Reactions
di-trans,poly-cis-Undecaprenyl diphosphate => di-trans,poly-cis-Undecaprenyl phosphate. di-trans,poly-cis-Undecaprenyl diphosphate + H2O <=> di-trans,poly-cis-Undecaprenyl phosphate + Orthophosphate (R05627, EC 3.6.1.27). Catalysed by undecaprenyl-diphosphatase: Intca_1748.
UDP-N-acetyl-D-glucosamine + di-trans,poly-cis-Undecaprenyl phosphate => N-Acetyl-alpha-D-glucosaminyl-diphospho-ditrans,octacis-undecaprenol. UDP-N-acetyl-D-glucosamine + di-trans,poly-cis-Undecaprenyl phosphate <=> N-Acetyl-alpha-D-glucosaminyl-diphospho-ditrans,octacis-undecaprenol + UMP (R12859, EC 2.7.8.33). Catalysed by UDP-GlcNAc:undecaprenyl-phosphate/decaprenyl-phosphate GlcNAc-1-phosphate transferase: Intca_2442.

The pathway described above: Teichoic acid biosynthesis - Intrasporangium calvum
KEGG pathway ica00552
Class: Metabolism > Glycan biosynthesis and metabolism
